Quorum sensing - Arcobacter iocasae
KEGG pathway aie02024
Organism: Arcobacter iocasae (Prokaryotes > Bacteria > Campylobacterota > Arcobacter)
Projected from a reference pathway through KEGG orthologs, so not all of it need apply to this organism.
Only part of this genome's gene assignments is listed here.
Class: Cellular Processes > Cellular community - prokaryotes

## Genes
  ribA (LXN10_14890): GTP cyclohydrolase II [K01497; EC 3.5.4.25]
  LXN10_11190: anthranilate synthase component I family protein [K01657; EC 4.1.3.27]
  LXN10_13180: ABC transporter ATP-binding protein [K01996]
  LXN10_13165: branched-chain amino acid ABC transporter permease [K01997]
  LXN10_15270: branched-chain amino acid ABC transporter permease [K01997]
  LXN10_15265: branched-chain amino acid ABC transporter permease [K01998]
  secA (LXN10_00275): preprotein translocase subunit SecA [K03070; EC 7.4.2.8]
  secE (LXN10_03745): preprotein translocase subunit SecE [K03073]
  secG (LXN10_06245): preprotein translocase subunit SecG [K03075]
  secY (LXN10_12000): preprotein translocase subunit SecY [K03076]
  ffh (LXN10_03225): signal recognition particle subunit SRP54 [K03106; EC 3.6.5.4]
  ftsY (LXN10_01170): fused signal recognition particle receptor [K03110]
  yajC (LXN10_09725): preprotein translocase subunit YajC [K03210]
  yidC (LXN10_02580): YidC/Oxa1 family membrane protein insertase [K03217]
  lsrK (LXN10_12835): autoinducer-2 kinase [K11216; EC 2.7.1.189]
  ribD (LXN10_08990): diaminohydroxyphosphoribosylaminopyrimidine deaminase / 5-amino-6-(5-phosphoribosylamino)uracil reductase [K11752; EC 3.5.4.26, 1.1.1.193]
  LXN10_06410: efflux transporter outer membrane subunit [K18139]
